Organism: Zea mays
Source: MapMan bin assignment (MapMan store resource 537)

Genes assigned to this bin (11):
- LOC100280952 (uncharacterized LOC100280952)
- LOC100281575 (uncharacterized LOC100281575)
- LOC103630789 (S-type anion channel SLAH2)
- LOC103635720 (S-type anion channel SLAH3)
- LOC103636089 (S-type anion channel SLAH2)
- LOC103637029 (S-type anion channel SLAH2)
- LOC103637030 (S-type anion channel SLAH3)
- LOC103648441 (uncharacterized LOC103648441)
- LOC103649550 (S-type anion channel SLAH3)
- LOC103650569 (S-type anion channel SLAH2)
- LOC103651474 (S-type anion channel SLAH2)

MapMan bin: Solute transport > channels > anion channel (SLAC)
Identifier: 24.3.10
Parent bin: Solute transport > channels
